Phosphatidylethanolamine biosynthesis in Bacteroides faecalis

Class: Phospholipid metabolism. Proteins placed by automatic annotation (unreviewed entries).

Sub-pathway: phosphatidylethanolamine from CDP-diacylglycerol
Step 2 of 2: phosphatidylserine decarboxylase (EC 4.1.1.65). Genes: psd (KGMB02408_26470, A0A401LW11)
  a 1,2-diacyl-sn-glycero-3-phospho-L-serine + H(+) = a 1,2-diacyl-sn-glycero-3-phosphoethanolamine + CO2 [RHEA:20828]
